Organism: Rhodococcus triatomae. Proteins placed by automatic annotation (unreviewed entries).

Other members. Genes: SAMN05444695_101335 (A0A1G8A6Q3), SAMN05444695_103128 (A0A1G8F0M3)

Pathway: methylamine degradation (one-carbon metabolism) in Rhodococcus triatomae.
